EMBL GEMs Ktedonobacter racemifer DSM 44963 SOSP1 21: Central Metabolism
Organism: Ktedonobacter racemifer DSM 44963 SOSP1 21
5 reactions and 8 genes.
The model file names no subsystems; reactions are grouped by the subsystem or pathway that their identifiers have in BiGG, VMH, KEGG or MetaCyc, so a group may be only a fragment of its pathway.

reaction | equation | compartment | EC | gene rule | PMID
G3PD: Glycerol-3-phosphate dehydrogenase (FAD) | FAD + Glycerol 3-phosphate → Dihydroxyacetone phosphate + FADH2 | cytosol | 1.1.99.5 | WP_052568418.1 | -
GHBDHy: Gamma-hydroxybutyrate dehydrogenase (NADPH) | H+ + NADPH + Succinic semialdehyde ⇌ Gamma-hydroxybutyrate + NADP+ | cytosol | 1.1.1.-, 1.1.1. | WP_007914489.1 | -
IBTMr: Isobutyryl-CoA mutase | Butanoyl-CoA ⇌ Isobutyryl-CoA | cytosol | 5.4.99.13 | WP_007907696.1 and WP_007911806.1 | -
INS2D: Inositol 2-dehydrogenase | Myo-Inositol + NAD+ → H+ + NADH + 2-Inosose | cytosol | 1.1.1.18 | WP_007910792.1 or WP_007923203.1 or WP_007923225.1 | -
PPDK: Pyruvate,phosphate dikinase. | ATP + Phosphate + Pyruvate → AMP + H+ + Phosphoenolpyruvate + Diphosphate | cytosol | 2.7.9.1 | WP_007907739.1 | -